DNA replication in Nonlabens marinus S1-08

Class: Genetic information processing. Proteins placed by automatic annotation (unreviewed entries).

Other members. Genes: NMS_0430 (W8VNF9)
